Urea cycle in Dokdonella koreensis DS-123

Class: Nitrogen metabolism. Proteins placed by automatic annotation (unreviewed entries).

Sub-pathway: L-ornithine and urea from L-arginine
Step 1 of 1: arginase (EC 3.5.3.1). Genes: I596_2931 (A0A160DWT5)
  L-arginine + H2O = urea + L-ornithine [RHEA:20569]
